One subsystem of EMBL GEMs Sphingomonas koreensis ABOJV, a genome-scale metabolic model of Sphingomonas koreensis ABOJV: 14 reactions and 13 genes.
The model file names no subsystems; reactions are grouped by the subsystem or pathway that their identifiers have in BiGG, VMH, KEGG or MetaCyc, so a group may be only a fragment of its pathway.

1. Homoserine O trans acetylase, EC 2.3.1.31
   Acetyl-CoA + L-Homoserine ⇌ CoA + O Acetyl L homoserine  (cytosol)
   Genes: metX or (metX and metW)

2. Metb1, EC 2.5.1.48
   L-Cysteine + O Acetyl L homoserine → Acetate + L-Cystathionine + H+  (cytosol)

3. Cystathionine b-lyase, EC 4.4.1.8
   L-Cystathionine + H2O → L-Homocysteine + Ammonium + Pyruvate  (cytosol)
   Genes: metC

4. Adenosylhomocysteinase, EC 3.3.1.1
   S-Adenosyl-L-homocysteine + H2O ⇌ Adenosine + L-Homocysteine  (cytosol)
   Genes: ahcY

5. Methionine synthase, EC 2.1.1.13
   5-Methyltetrahydrofolate + L-Homocysteine → H+ + L-Methionine + 5,6,7,8-Tetrahydrofolate  (cytosol)
   Genes: metH or BRX40_RS12230

6. Methionine adenosyltransferase, EC 2.5.1.6
   ATP + H2O + L-Methionine → S-Adenosyl-L-methionine + Phosphate + Diphosphate  (cytosol)
   Genes: metK

7. Cytosine 5 methyltransferase, EC 2.1.1.37
   S-Adenosyl-L-methionine + Cytosine ⇌ S-Adenosyl-L-homocysteine + H+ + 5-Methylcytosine  (cytosol)

8. Methionine g lyase, EC 4.4.1.11
   H2O + L-Methionine → 2-Oxobutanoate + Ammonium + Methanethiol  (cytosol)
   Genes: BRX40_RS07825

9. Methionine oxidation (spontaneous)
   Hydrogen peroxide + L-Methionine → H2O + L-Methionine Sulfoxide  (cytosol)
   Genes: none (spontaneous)

10. L-methionine-S-oxide reductase, EC 1.8.4.14
   L-Methionine Sulfoxide + Reduced thioredoxin → H2O + L-Methionine + Oxidized thioredoxin  (cytosol)
   Genes: msrA or WP_075150716.1 or (trxC and msrA) or (msrA and trxA)

11. Methionine oxidation 2 (spontaneous)
   Hydrogen peroxide + L-Methionine → H2O + L-methionine-R-sulfoxide  (cytosol)
   Genes: none (spontaneous)

12. L-methionine-R-sulfoxide reductase, EC 1.8.4.14
   L-methionine-R-sulfoxide + Reduced thioredoxin → H2O + L-Methionine + Oxidized thioredoxin  (cytosol)
   Genes: msrB or WP_075150716.1 or (trxC and msrB) or (trxA and msrB)

13. METS, EC 2.1.1.13
   5-Methyltetrahydrofolate + L-Homocysteine → L-Methionine + 5,6,7,8-Tetrahydrofolate  (cytosol)
   Genes: metH or BRX40_RS12230

14. Homoserine O-succinyltransferase, EC 2.3.1.46
   L-Homoserine + Succinyl-CoA → CoA + O-Succinyl-L-homoserine  (cytosol)

Subsystem: Methionine Metabolism